Interaction between L1 and Ankyrins

Organism: Drosophila melanogaster
Source: Reactome R-DME-445095

Inferred computationally, by protein orthology, from the curated human pathway; names of forms and residue numbers follow that pathway's proteins.

Part of: L1CAM interactions

Evidence (PubMed): 20156840, 19356150, 18839070, 16904324

Steps:

Step 1: L1 linked to actin cytoskeleton by ankyrin
L1 trans-homodimer:Ankyrin [plasma membrane] + SPTA:SPTB:F-actin [cytosol] => L1 dimer:Ankyrin:Spectrin:F-actin [plasma membrane]
Where:
  L1 trans-homodimer:Ankyrin = complex of Ank, L1 homodimer
  L1 homodimer = complex of 2 Homologues of L1CAM
  Homologues of L1CAM = any of L1CAM (CG34353), klg, L1CAM (CG7166), 13506 (CG13506), wrapper
  SPTA:SPTB:F-actin = complex of SPTA:SPTB, F-actin
  SPTA:SPTB = complex of Spectrin alpha chain, Spectrin beta chain
  Spectrin alpha chain = any of SPTA1 (alpha-Spec), SPTAN1 (alpha-Spec)
  Spectrin beta chain = any of beta-Spec(2-2137), kst
  L1 dimer:Ankyrin:Spectrin:F-actin = complex of L1 trans-homodimer:Ankyrin, SPTA:SPTB:F-actin
Evidence (PubMed): 16904324, 17223356, 11222639

Genes (9): Ank, CG13506, CG34353, CG7166, alpha-Spec, beta-Spec, klg, kst, wrapper